Organism: Marchantia polymorpha
Source: MapMan bin assignment (PLAZA 5.0)

Genes assigned to this bin (4):
Mapoly0007s0096, Mapoly0008s0203, Mapoly0064s0120, Mapoly0069s0096

MapMan bin: Cell wall organisation > pectin > modification and degradation > pectate lyase
Identifier: 21.3.5.2
Parent bin: Cell wall organisation > pectin > modification and degradation
